# Phenylalanine metabolism - Pandoraea norimbergensis
KEGG pathway pnr00360
Organism: Pandoraea norimbergensis (Prokaryotes > Bacteria > Betaproteobacteria > Pandoraea)
The steps and any description are KEGG's general ones. This genome's genes are matched to them by orthology.
Class: Metabolism > Amino acid metabolism

## Phenylacetate degradation, phenylaxetate => acetyl-CoA/succinyl-CoA (module M00878, partly present)
Step 1: Phenylacetic acid => Phenylacetyl-CoA. ATP + Phenylacetic acid + CoA <=> AMP + Diphosphate + Phenylacetyl-CoA (R02539, EC 6.2.1.30). Catalysed by phenylacetate-CoA ligase: AT302_05395.
Step 2: Phenylacetyl-CoA => 2-(1,2-Epoxy-1,2-dihydrophenyl)acetyl-CoA. Phenylacetyl-CoA + Oxygen + NADPH + H+ <=> 2-(1,2-Epoxy-1,2-dihydrophenyl)acetyl-CoA + H2O + NADP+ (R09838, EC 1.14.13.149). Catalysed by ring-1,2-phenylacetyl-CoA epoxidase subunit PaaA: AT302_06760; ring-1,2-phenylacetyl-CoA epoxidase subunit PaaB: AT302_06765; ring-1,2-phenylacetyl-CoA epoxidase subunit PaaC: AT302_06770; ring-1,2-phenylacetyl-CoA epoxidase subunit PaaD: AT302_06775; ring-1,2-phenylacetyl-CoA epoxidase subunit PaaE: AT302_06780.
Step 3: 2-(1,2-Epoxy-1,2-dihydrophenyl)acetyl-CoA <=> 2-Oxepin-2(3H)-ylideneacetyl-CoA (R09837, EC 5.3.3.18). Catalysed by 2-(1,2-epoxy-1,2-dihydrophenyl)acetyl-CoA isomerase: AT302_05385.
Step 4: 2-Oxepin-2(3H)-ylideneacetyl-CoA => 3-Oxo-5,6-dehydrosuberyl-CoA semialdehyde. Reaction R09836. No gene is listed for this step.
Step 5: 3-Oxo-5,6-dehydrosuberyl-CoA semialdehyde => 3-Oxo-5,6-dehydrosuberyl-CoA. Reaction R09820. No gene is listed for this step.
Step 6: 3-Oxo-5,6-dehydrosuberyl-CoA => 5-Carboxy-2-pentenoyl-CoA. 3-Oxo-5,6-dehydrosuberyl-CoA + CoA <=> 5-Carboxy-2-pentenoyl-CoA + Acetyl-CoA (R09839, EC 2.3.1.223). Catalysed by 2-(1,2-epoxy-1,2-dihydrophenyl)acetyl-CoA isomerase: AT302_05385.
Step 7: 5-Carboxy-2-pentenoyl-CoA => (3S)-3-Hydroxyadipyl-CoA. 5-Carboxy-2-pentenoyl-CoA + H2O <=> (3S)-3-Hydroxyadipyl-CoA (R06942, EC 4.2.1.17). Catalysed by enoyl-CoA hydratase: AT302_05370.
Step 8: (3S)-3-Hydroxyadipyl-CoA => 3-Oxoadipyl-CoA. (3S)-3-Hydroxyadipyl-CoA + NAD+ <=> 3-Oxoadipyl-CoA + NADH + H+ (R06941, EC 1.1.1.157). Catalysed by 3-hydroxybutyryl-CoA dehydrogenase: AT302_10095, AT302_24530.
Step 9: 3-Oxoadipyl-CoA => Succinyl-CoA. Reaction R00829. No gene is listed for this step.

## Trans-cinnamate degradation, trans-cinnamate => acetyl-CoA (module M00545, partly present)
Step 1: trans-Cinnamate => cis-3-(3-Carboxyethenyl)-3,5-cyclohexadiene-1,2-diol. trans-Cinnamate + Oxygen + NADH + H+ <=> cis-3-(3-Carboxyethenyl)-3,5-cyclohexadiene-1,2-diol + NAD+ (R06783, EC 1.14.12.19). Catalysed by 3-phenylpropionate/trans-cinnamate dioxygenase ferredoxin reductase component: AT302_13295, AT302_18755.
Step 2: cis-3-(3-Carboxyethenyl)-3,5-cyclohexadiene-1,2-diol => trans-2,3-Dihydroxycinnamate. Reaction R06785. No gene is listed for this step.
Step 3: From the substrate of step 1: trans-Cinnamate => trans-3-Hydroxycinnamate. Reaction R06781. No gene is listed for this step.
Step 4: trans-3-Hydroxycinnamate => trans-2,3-Dihydroxycinnamate. trans-3-Hydroxycinnamate + Oxygen + NADH + H+ <=> trans-2,3-Dihydroxycinnamate + H2O + NAD+ (R06787, EC 1.14.13.127). Catalysed by 3-(3-hydroxy-phenyl)propionate hydroxylase: AT302_12120, AT302_09960.
Step 5: trans-2,3-Dihydroxycinnamate => 2-Hydroxy-6-ketononatrienedioate. Reaction R06788. No gene is listed for this step.
Step 6: 2-Hydroxy-6-ketononatrienedioate => 2-Hydroxy-2,4-pentadienoate. Reaction R06789. No gene is listed for this step.
Step 7: 2-Hydroxy-2,4-pentadienoate => 4-Hydroxy-2-oxopentanoate. 2-Hydroxy-2,4-pentadienoate + H2O <=> 4-Hydroxy-2-oxopentanoate (R02601, EC 4.2.1.80). Catalysed by 2-keto-4-pentenoate hydratase: AT302_13270, AT302_26130, AT302_01285.
Step 8: 4-Hydroxy-2-oxopentanoate => Acetaldehyde. Acetaldehyde + Pyruvate <=> 4-Hydroxy-2-oxopentanoate (R00750, EC 4.1.3.39). Catalysed by 4-hydroxy 2-oxovalerate aldolase: AT302_26555.
Step 9: Acetaldehyde <=> Acetyl-CoA. Acetaldehyde + CoA + NAD+ <=> Acetyl-CoA + NADH + H+ (R00228, EC 1.2.1.10). Catalysed by acetaldehyde dehydrogenase: AT302_26560.

## Further reactions
* 3-(3-Hydroxyphenyl)propanoic acid => 3-(2,3-Dihydroxyphenyl)propanoate. 3-(3-Hydroxyphenyl)propanoic acid + Oxygen + NADH + H+ <=> 3-(2,3-Dihydroxyphenyl)propanoate + H2O + NAD+ (R06786, EC 1.14.13.127). Catalysed by 3-(3-hydroxy-phenyl)propionate hydroxylase: AT302_12120, AT302_09960.
* Phenylpropanoate => cis-3-(Carboxy-ethyl)-3,5-cyclo-hexadiene-1,2-diol. Phenylpropanoate + Oxygen + NADH + H+ <=> cis-3-(Carboxy-ethyl)-3,5-cyclo-hexadiene-1,2-diol + NAD+ (R06782, EC 1.14.12.19). Catalysed by 3-phenylpropionate/trans-cinnamate dioxygenase ferredoxin reductase component: AT302_13295, AT302_18755.
* Phenylacetyl-CoA => Phenylacetic acid. Phenylacetyl-CoA + H2O <=> Phenylacetic acid + CoA (R09840, EC 3.1.2.-). Catalysed by acyl-CoA thioesterase: AT302_05390.
* Phenylpyruvate <=> L-Phenylalanine. L-Phenylalanine + 2-Oxoglutarate <=> Phenylpyruvate + L-Glutamate (R00694, EC 2.6.1.1, 2.6.1.57, 2.6.1.9). Catalysed by aspartate aminotransferase: AT302_16630; histidinol-phosphate aminotransferase: AT302_24320, AT302_06110; aromatic-amino-acid transaminase: AT302_12065, AT302_24980, AT302_06560.
* D-Phenylalanine => Phenylpyruvate. D-Phenylalanine + H2O + Quinone <=> Phenylpyruvate + Ammonia + Hydroquinone (R01374, EC 1.4.5.1). Catalysed by D-amino-acid dehydrogenase: AT302_18325, AT302_15400, AT302_25360.
* Phenylpyruvate => 2-Hydroxyphenylacetate. Phenylpyruvate + Oxygen <=> 2-Hydroxyphenylacetate + CO2 (R01372, EC 1.13.11.27). Catalysed by 4-hydroxyphenylpyruvate dioxygenase: AT302_12075, AT302_16130.
* D-Phenylalanine <=> Phenylpyruvate. D-Phenylalanine + 2-Oxoglutarate <=> Phenylpyruvate + D-Glutamate (R01582, EC 2.6.1.21). Catalysed by D-alanine transaminase: AT302_10490.
* 2-Phenylacetamide => Phenylacetic acid. 2-Phenylacetamide + H2O <=> Phenylacetic acid + Ammonia (R02540, EC 3.5.1.4). Catalysed by amidase: AT302_14410, AT302_20035.
* Phenethylamine <=> Phenylacetaldehyde. Phenethylamine + Oxygen + H2O <=> Phenylacetaldehyde + Ammonia + Hydrogen peroxide (R02613, EC 1.4.3.4). Catalysed by monoamine oxidase: AT302_05880.
* L-Phenylalanine => L-Tyrosine. Tetrahydrobiopterin + L-Phenylalanine + Oxygen <=> Dihydrobiopterin + L-Tyrosine + H2O (R01795, EC 1.14.16.1). Catalysed by phenylalanine-4-hydroxylase: AT302_07970.
